Pathway: Two-component system - Spirosoma aureum
KEGG pathway spib02020
Organism: Spirosoma aureum (Prokaryotes > Bacteria > Bacteroidota > Spirosoma)
Projected from a reference pathway through KEGG orthologs, so not all of it need apply to this organism.
Class: Environmental Information Processing > Signal transduction

Two-component signal transduction systems enable bacteria to sense, respond, and adapt to changes in their environment or in their intracellular state. Each two-component system consists of a sensor protein-histidine kinase (HK) and a response regulator (RR). In the prototypical two-component pathway, the sensor HK phosphorylates its own conserved His residue in response to a signal(s) in the environment. Subsequently, the phosphoryl group of HK is transferred onto a specific Asp residue on the RR. The activated RR can then effect changes in cellular physiology, often by regulating gene expression. Two-component pathways thus often enable cells to sense and respond to stimuli by inducing changes in transcription.

## Interactions and regulation (reference wiring, genes placed by orthology)
- Orthophosphate is linked to G8759_30495 [phoR] group (G8759_30495 [phoR], G8759_03085 [phoR], G8759_04405 [phoR], G8759_26235 [phoR]) (relation type not given).
- G8759_30495 [phoR] group activates G8759_04400 [phoB1] by phosphorylation.
- G8759_04400 [phoB1] induces expression of G8759_16685 [ALP] and G8759_30925 [phoD]/G8759_02575 [phoD].
- Potassium cation activates G8759_09530 [kdpD].
- G8759_13545 [nreC] induces expression of G8759_13545 [nreC].

## Genes
- G8759_30495: HAMP domain-containing histidine kinase [K07636; EC 2.7.13.3]
- G8759_03085: HAMP domain-containing histidine kinase [K07636; EC 2.7.13.3]
- G8759_04405: GHKL domain-containing protein [K07636; EC 2.7.13.3]
- G8759_26235: HAMP domain-containing histidine kinase [K07636; EC 2.7.13.3]
- G8759_04400: response regulator transcription factor [K07658]
- G8759_16685: alkaline phosphatase [K01077; EC 3.1.3.1]
- G8759_30925: alkaline phosphatase family protein [K01113; EC 3.1.3.1]
- G8759_02575: alkaline phosphatase family protein [K01113; EC 3.1.3.1]
- G8759_14525: phosphate ABC transporter substrate-binding protein [K02040]
- G8759_01110: Do family serine endopeptidase [K04771; EC 3.4.21.107]
- G8759_11580: trypsin-like peptidase domain-containing protein [K04771; EC 3.4.21.107]
- G8759_23040: FHA domain-containing protein [K04771; EC 3.4.21.107]
- G8759_25780: efflux RND transporter periplasmic adaptor subunit [K18321]
- G8759_06740: response regulator transcription factor [K07665]
- G8759_09475: response regulator transcription factor [K07665]
- G8759_09530: sensor protein KdpD [K07646; EC 2.7.13.3]
- kdpA (G8759_09550): potassium-transporting ATPase subunit KdpA [K01546]
- kdpB (G8759_09545): potassium-transporting ATPase subunit KdpB [K01547; EC 7.2.2.6]
- G8759_09540: K(+)-transporting ATPase subunit C [K01548]
- G8759_35610: heme A synthase [K02259; EC 1.17.99.9]
- dnaA (G8759_06460): chromosomal replication initiator protein DnaA [K02313]
- G8759_27870: M15 family metallopeptidase [K08641; EC 3.4.13.22]
- G8759_33965: TonB-dependent receptor [K19611]
- G8759_01205: TonB-dependent receptor [K19611]
- G8759_18435: TonB-dependent receptor [K19611]
- G8759_20550: TonB-dependent receptor [K19611]
- G8759_28660: lantibiotic dehydratase [K20483; EC 3.13.2.4]
- G8759_12175: hypothetical protein [K20484; EC 3.13.2.4]
- G8759_29085: UDP-glucose/GDP-mannose dehydrogenase family protein [K00066; EC 1.1.1.132]
- G8759_08840: tetratricopeptide repeat protein [K07675; EC 2.7.13.3]
- G8759_10240: response regulator transcription factor [K07689]
- G8759_10250: response regulator transcription factor [K07689]
- G8759_13545: response regulator transcription factor [K07696]
- G8759_06895: glutamine synthetase [K01915; EC 6.3.1.2]
- G8759_24655: glutamine synthetase type III [K01915; EC 6.3.1.2]
- G8759_24690: glutamine synthetase [K01915; EC 6.3.1.2]
- G8759_30700: sigma-54-dependent Fis family transcriptional regulator [K07713]
- G8759_09675: sigma-54-dependent Fis family transcriptional regulator [K07713]
- G8759_31540: acetyl-CoA C-acyltransferase [K00626; EC 2.3.1.9]
- G8759_34375: acetyl-CoA C-acetyltransferase [K00626; EC 2.3.1.9]
- G8759_23585: dicarboxylate/amino acid:cation symporter [K11103]
- rpoN (G8759_24425): RNA polymerase factor sigma-54 [K03092]
- G8759_09525: HAMP domain-containing protein [K11383; EC 2.7.13.3]
- G8759_31010: protein-glutamate O-methyltransferase CheR [K00575; EC 2.1.1.80]
- G8759_21940: PAS domain S-box protein [K13924; EC 2.1.1.80, 3.1.1.61]
- G8759_31005: chemotaxis protein CheB [K03412; EC 3.1.1.61, 3.5.1.44]
- G8759_21935: chemotaxis protein CheB [K03412; EC 3.1.1.61, 3.5.1.44]
- G8759_29950: GAF domain-containing protein [K11354; EC 2.7.13.3]
- G8759_02780: response regulator [K10914]
- G8759_22140: response regulator [K10914]
- G8759_30165: cytochrome C [K08738]
- G8759_04665: carbohydrate-binding protein [K08738]
- G8759_11185: carbohydrate-binding protein [K08738]
- G8759_12120: PKD domain-containing protein [K08738]
- G8759_15605: c-type cytochrome [K08738]
- ccoN (G8759_02740): cytochrome-c oxidase, cbb3-type subunit I [K15862; EC 7.1.1.9]
- G8759_02750: c-type cytochrome [K00406]
- G8759_05275: cytochrome ubiquinol oxidase subunit I [K00425; EC 7.1.1.7]
- cydB (G8759_05280): cytochrome d ubiquinol oxidase subunit II [K00426; EC 7.1.1.7]
- G8759_29775: TolC family protein [K12340]
- G8759_30300: TolC family protein [K12340]
- G8759_33550: TolC family protein [K12340]
- G8759_00375: TolC family protein [K12340]
- G8759_03450: TolC family protein [K12340]
- G8759_08200: TolC family protein [K12340]
- G8759_14085: TolC family protein [K12340]
- G8759_14615: TolC family protein [K12340]
- G8759_23615: TolC family protein [K12340]
- G8759_25785: TolC family protein [K12340]
- G8759_24790: TolC family protein [K12340]
- G8759_06410: TolC family protein [K12340]
- G8759_30600: polysaccharide export protein [K01991]
- G8759_04910: sugar transporter [K01991]
- G8759_15315: ligand-binding protein [K01991]
- G8759_26910: low molecular weight phosphotyrosine protein phosphatase [K25307; EC 3.1.3.48]
- G8759_30605: polysaccharide biosynthesis tyrosine autokinase [K16692; EC 2.7.10.3]
- G8759_15320: polysaccharide biosynthesis tyrosine autokinase [K16692; EC 2.7.10.3]
- wecB (G8759_15450): UDP-N-acetylglucosamine 2-epimerase (non-hydrolyzing) [K01791; EC 5.1.3.14]
- wecB (G8759_28120): UDP-N-acetylglucosamine 2-epimerase (non-hydrolyzing) [K01791; EC 5.1.3.14]
- G8759_22635: pectin esterase [K01051; EC 3.1.1.11]
- G8759_24305: pectin esterase [K01051; EC 3.1.1.11]
- G8759_30995: cellulase [K01179; EC 3.2.1.4]
- G8759_13580: T9SS type A sorting domain-containing protein [K01179; EC 3.2.1.4]
- G8759_16100: hypothetical protein [K01179; EC 3.2.1.4]
- G8759_17960: polysaccharide deacetylase family protein [K01179; EC 3.2.1.4]
- G8759_11760: RNA polymerase sigma-70 factor [K23514]
- G8759_21925: RNA polymerase sigma-70 factor [K23514]
- G8759_24890: RNA polymerase sigma-70 factor [K23514]
- G8759_22605: RNA polymerase sigma-70 factor [K23514]
- G8759_07200: sigma-70 family RNA polymerase sigma factor [K23514]
- G8759_22695: RNA polymerase sigma-70 factor [K23514]
- G8759_22660: RNA polymerase sigma-70 factor [K23514]
- G8759_12990: RNA polymerase sigma-70 factor [K23514]
- G8759_10260: RNA polymerase sigma-70 factor [K23514]
- G8759_00050: RNA polymerase sigma-70 factor [K23514]
- G8759_32920: RNA polymerase sigma-70 factor [K23514]
- G8759_21820: sigma-70 family RNA polymerase sigma factor [K23514]
- G8759_21070: RNA polymerase sigma-70 factor [K23514]
- G8759_14560: RNA polymerase sigma-70 factor [K23514]
- G8759_08620: RNA polymerase sigma-70 factor [K23514]
- G8759_07500: RNA polymerase sigma-70 factor [K23514]
- G8759_17805: RNA polymerase sigma-70 factor [K23514]
- G8759_27145: RNA polymerase sigma-70 factor [K23514]
- G8759_21180: RNA polymerase sigma-70 factor [K23514]
- G8759_29160: DUF4974 domain-containing protein [K07165]
- G8759_29915: iron dicitrate transport regulator FecR [K07165]
- G8759_32275: DUF4974 domain-containing protein [K07165]
- G8759_32310: DUF4974 domain-containing protein [K07165]
- G8759_32480: FecR domain-containing protein [K07165]
- G8759_32925: DUF4974 domain-containing protein [K07165]
- G8759_34005: FecR family protein [K07165]
- G8759_00055: DUF4974 domain-containing protein [K07165]
- G8759_00310: FecR family protein [K07165]
- G8759_01335: DUF4974 domain-containing protein [K07165]
- G8759_03185: DUF4974 domain-containing protein [K07165]
- G8759_04380: hypothetical protein [K07165]
- G8759_04640: FecR family protein [K07165]
- G8759_07120: DUF4974 domain-containing protein [K07165]
- G8759_07205: FecR family protein [K07165]
- G8759_07495: DUF4974 domain-containing protein [K07165]
- G8759_08625: DUF4974 domain-containing protein [K07165]
- G8759_10225: DUF4974 domain-containing protein [K07165]
- G8759_11765: DUF4974 domain-containing protein [K07165]
- G8759_14170: DUF4974 domain-containing protein [K07165]
- G8759_14565: DUF4974 domain-containing protein [K07165]
- G8759_17300: FecR family protein [K07165]
- G8759_17810: DUF4974 domain-containing protein [K07165]
- G8759_18640: DUF4974 domain-containing protein [K07165]
- G8759_19250: DUF4974 domain-containing protein [K07165]
- G8759_20995: DUF4974 domain-containing protein [K07165]
- G8759_21065: DUF4974 domain-containing protein [K07165]
- G8759_21125: FecR family protein [K07165]
- G8759_21175: DUF4974 domain-containing protein [K07165]
- G8759_21665: FecR family protein [K07165]
- G8759_21705: FecR family protein [K07165]
- G8759_21815: hypothetical protein [K07165]
- G8759_21920: DUF4974 domain-containing protein [K07165]
- G8759_22455: DUF4974 domain-containing protein [K07165]
- G8759_22595: DUF4974 domain-containing protein [K07165]
- G8759_22655: DUF4974 domain-containing protein [K07165]
- G8759_22690: DUF4974 domain-containing protein [K07165]
- G8759_24895: DUF4974 domain-containing protein [K07165]
- G8759_27150: DUF4974 domain-containing protein [K07165]
- G8759_27955: DUF4974 domain-containing protein [K07165]
